Pathway: Riboflavin metabolism - Thermoplasmatales archaeon BRNA1
KEGG pathway tar00740
Organism: Thermoplasmatales archaeon BRNA1 (Prokaryotes > Archaea > Thermoplasmatota > unclassified Thermoplasmatales)
Derived from the reference map by orthology, which does not show that the pathway is active here.
Only part of this genome's gene assignments is listed here.
Class: Metabolism > Metabolism of cofactors and vitamins

Reactions
  FMN => FAD. ATP + FMN <=> Diphosphate + FAD (R00161, EC 2.7.7.2). Catalysed by FAD synthetase: TALC_00702.
